Organism: Fastidiosipila sanguinis CCUG 47711, genome GCF_002998295.1 (Clostridia); 1 of 46 orthologous groups of one pathway present.

- Csa3, CRISPR-associated protein Csa3, CARF domain (COG3415): C5Q98_RS00590 (WP_106011804.1, 309 aa), C5Q98_RS01820 (WP_106012030.1, 421 aa)
Not found in this genome: Cas3 (COG1203), Csm5 (COG1332), Cmr4 (COG1336), Csm3 (COG1337), Cas2 (COG1343), Cas10 (COG1353), Cmr1 (COG1367), Csm2 (COG1421), Cas4 (COG1468), Csx1 (COG1517), Cas1 (COG1518), Csm4 (COG1567), Cas6 (COG1583), Cmr6 (COG1604), Cas5 (COG1688), Cmr3 (COG1769), Cas7 (COG1857), Cas3 (COG2254), Cmr5 (COG3337), Cas9 (COG3513), Cas7 (COG3649), Csm6 (COG4006), Cas4 (COG4343), Cas6a (COG5551), Cas10d (COG5930), Cas12a (COG5931), Cas3f (COG5932), Cas5f (COG5933), Cas6e (COG5934), Cas6f (COG5935), Cas7f (COG5936), Cas8a4 (COG5937), Cas8b1 (COG5938), Cas8b2 (COG5939), Cas8b3 (COG5940), Cas8c (COG5941), Cas8e (COG5942), Cas8f (COG5943), Cas8g1 (COG5944), Csb1gr7 (COG5945), Csb5gr5 (COG5946), Csc1gr5 (COG5947), Csc2gr7 (COG5948), Cse2gr11 (COG5949), Csx10gr5 (COG5950)

Pathway or system: CRISPR-Cas system.
